adenosine ribonucleotides de novo biosynthesis

Organism: Bacillus subtilis 168
Source: BsubCyc 2.6
This pathway was predicted computationally in this organism.

Steps:
1. L-aspartate + IMP + GTP => 2 H+ + adenylo-succinate + phosphate + GDP (EC 6.3.4.4; ADENYLOSUCCINATE-SYNTHASE-RXN)
   enzyme: adenylosuccinate synthetase, encoded by purA (BSU40420)
2. adenylo-succinate => fumarate + AMP (EC 4.3.2.2; AMPSYN-RXN)
   enzyme: adenylosuccinate lyase, encoded by purB (BSU06440)
3. AMP + ATP => 2 ADP (EC 2.7.4.3; ADENYL-KIN-RXN)
   enzyme: adenylate kinase, encoded by adk (BSU01370)
4. phosphate [in] + ADP [in] + 4 H+ [out] <=> 3 H+ [in] + H2O [in] + ATP [in] (EC 3.6.3.14; ATPSYN-RXN; location: plasma membrane (sensu Gram-positive Bacteria))
   enzyme: ATP synthase, encoded by atpH (BSU36840) + atpA (BSU36830) + atpG (BSU36820) + atpD (BSU36810) + atpC (BSU36800) + atpB (BSU36870) + atpE (BSU36860) + atpF (BSU36850)

Genes (11): purA, purB, adk, atpH, atpA, atpG, atpD, atpC, atpB, atpE, atpF

Identifier: PWY-7219
Pathway class: Purine Riboucleotide De Novo Biosynthesis
Part of: superpathway of purine nucleotides de novo biosynthesis I; superpathway of adenosine nucleotides de novo biosynthesis II
Linked pathways: ADP -> adenosine deoxyribonucleotides de novo biosynthesis II; ATP -> adenosine deoxyribonucleotides de novo biosynthesis II; IMP -> Inosine-5'-phosphate Biosynthesis
Evidence: computational
